MapMan bin: RNA processing > organelle machinery > RNA modification > C-to-U RNA editing > PPR-type RNA editing factor activities > RNA editing factor (DEK36)
Species: Cucumis sativus L.
Database: MapMan bin assignment (PLAZA 5.0)
Identifier: 16.11.3.3.4.36
Parent bin: RNA processing > organelle machinery > RNA modification > C-to-U RNA editing > PPR-type RNA editing factor activities

Genes assigned to this bin (1):
- CsaV3_1G037690
